Organism: Achromobacter xylosoxidans A8
Category: Metabolite Pathway / Metabolic
Propagated by homology from SMP0290488

Summary:
The benzoate catabolism pathway is a key metabolic pathway that allows bacteria to utilize benzoate as a carbon source and involves the conversion of benzoate into intermediates that can enter the citric acid cycle. The benABCD operon responsible contains 4 genes benA, benB, benC, benD. The operon is activated by the benM gene which encodes for a transcriptional regulator and is outside of this operon. This operon is activated in the presence of benzoate, which binds to the transcriptional regulator, enhancing its ability to bind the promoter and facilitate RNA polymerase recruitment, thus initiating transcription. benA encodes benzoate 1,2-dioxygenase alpha subunit, which is part of the enzyme complex that catalyzes the initial dioxygenation of benzoate to form catechol which enters the catechil ortho-cleavage pathway and eventually feeds the TCA cycle. benB encodes benzoate 1,2-dioxygenase beta subunit, which works in conjunction with BenA to catalyze the same reaction. benC encodes a reductase that reduces NAD to NADH which is required in the BenAB complex for the dioxygenation reaction to form dihydrodiol. benD encodes cis-1,2-dihydroxycyclohexa-3,5-diene-1-carboxylate dehydrogenase, which converts the intermediate product (dihydrodiol) into catechol. Additionally, the operon is influenced by benK and benP which are also outside of the operon and encode for membrane transporters involved in the uptake of benzoate into the cell.

Genes in the diagram:
benA, benB, benC, benD

Compounds and other labels in the diagram:
Benzoic acid; Carbon dioxide; Carboxylate; Catechol; cis,cis-Muconic acid; Hydrogen Ion; NAD; NADH; Oxidized ferredoxin; Oxygen; Promoter; Reduced ferredoxin

Pathway: Benzoate Catabolism Pathway (benABCD Operon Activation) (SMP0535420)